Organism: Cucumis melo
Source: MuskmelonCyc enzyme list, placed on PMN pathways by enzyme name (computationally predicted pathway/genome database)

Reactions in order:
1. GMP + H2O => guanosine + phosphate (EC 3.1.3.5)
   no enzyme is linked to this step in the database
2. guanosine + H2O => D-ribofuranose + guanine (EC 3.2.2.1)
   no enzyme is linked to this step in the database
3. H+ + H2O + guanine => xanthine + ammonium (EC 3.5.4.3)
   enzyme: guanine deaminase, encoded by MELO3C015402.2
4. xanthine + NAD+ + H2O <=> urate + NADH + H+ (EC 1.17.1.4)
   enzyme: xanthine:NAD+ oxidoreductase, encoded by MELO3C014095.2, MELO3C031971.2, MELO3C016640.2, MELO3C034647.2, MELO3C015199.2
5. H+ + H2O + guanosine => ammonium + xanthosine (EC 3.5.4.15)
   no enzyme is linked to this step in the database
   follows step 1
6. xanthosine + H2O => D-ribofuranose + xanthine (EC 3.2.2.1)
   no enzyme is linked to this step in the database

Genes (6): MELO3C015402.2, MELO3C014095.2, MELO3C031971.2, MELO3C016640.2, MELO3C034647.2, MELO3C015199.2

The pathway described above is: superpathway of guanosine nucleotides degradation (plants)

Identifier: PWY-6595
Pathway class: Guanosine Nucleotide Degradation
Part of: purine nucleotides degradation I (plants)
Sub-pathways: guanosine nucleotides degradation II; guanosine nucleotides degradation I
Linked pathways: urate -> urate conversion to allantoin I
Evidence in the reference record: curator inference

Summary (from the reference record of this pathway):
In most plants, purine nucleotides are completely degraded to CO2 and ammonia via the ureides (S)-(+)-allantoin and allantoate. This degradation proceeds via the intermediates xanthine and urate. The initial step of GMP degradation is the conversion of GMP to guanosine, which can be degraded to xanthine in two ways (via guanine or xanthosine) depending on the order in which a deaminase and a nucleosidase act. Studies in tea leaves and cultured Catharanthus roseus cells showed that guanosine deaminase activity was much higher than that of guanine deaminase. It indicates the degradation pathway of GMP via xanthosine is likely to be the major route in this plant. However, the guanosine deaminase enzymatic activity has not been reported from other sources. Regardless of the exact steps leading to its formation, xanthine is converted to urate by xanthine dehydrogenase [PMID 14726515], and the latter is converted to (S)-(+)-allantoin as described in urate conversion to allantoin I. The plant pathway is very similar to that found in mammals. However, mammals do not have the enzyme guanosine deaminase (EC 3.5.4.15) [PMID 14725335] (see purine nucleotides degradation II (aerobic)).
